Carbapenem biosynthesis - Bacillus arachidis
KEGG pathway bard00332
Organism: Bacillus arachidis (Prokaryotes > Bacteria > Bacilli > Bacillus)
Genes are placed on KEGG's reference pathway by orthology. The organism may not use every step.
Class: Metabolism > Biosynthesis of other secondary metabolites

Carbapenems are broad-spectrum beta-lactam antibiotics, which are often considered as the antibiotics of last resort. A naturally occurring carbapenem, thienamycin, was first discovered in Streptomyces cattleya. This diagram shows how a simple carbapenem, carbapenem-3-carboxylate, is synthesized from malonyl-CoA and pyrroline-5-carboxylate. For structurally complex carbapenems, such as thienamycin, olivanic acid, epi-thienamycin and carbapenems of the OA-6129 group, uncertainty remains about the mechanism and timing for the inversion of the C-5 carbapenam bridgehead, the desaturation of the C-2/C-3 bond and the attachment of the C-2 and C-6 side chains.

[Reactions]
- L-Glutamate => L-Glutamyl 5-phosphate. ATP + L-Glutamate <=> ADP + L-Glutamyl 5-phosphate (R00239, EC 2.7.2.11). Catalysed by glutamate 5-kinase: proB (QRY57_16215).
- L-Glutamyl 5-phosphate => L-Glutamate 5-semialdehyde. L-Glutamate 5-semialdehyde + Orthophosphate + NADP+ <=> L-Glutamyl 5-phosphate + NADPH + H+ (R03313, EC 1.2.1.41). Catalysed by glutamate-5-semialdehyde dehydrogenase: QRY57_16210.

[Compounds on the reference map, across all species]
CoA; L-Glutamate; Malonyl-CoA; L-Cysteine; L-Proline; Pantetheine; Pantetheine 4'-phosphate; L-Glutamate 5-semialdehyde; L-Glutamyl 5-phosphate; (S)-1-Pyrroline-5-carboxylate; Thienamycin; (5R)-Carbapen-2-em-3-carboxylate; Epithienamycin E; (2S,5S)-trans-Carboxymethylproline; (3S,5S)-Carbapenam-3-carboxylic acid; 8-Dehydroxythienamycin; Northienamycin; OA-6129 B1; OA-6129 B2; N-Acetylthienamycin; Epithienamycin F; OA-6129 A; OA-6129 C; MM 4550; Deacetylepithienamycin F; C20817; C20818; C20819; 2,3-Dihydrothienamycin; C20821; C20822; C20823

[Related pathways]
- Arginine and proline metabolism
